# beta-Alanine metabolism - Acidianus hospitalis
KEGG pathway aho00410
Organism: Acidianus hospitalis (Prokaryotes > Archaea > Thermoproteota > Acidianus)
The steps and any description are KEGG's general ones. This genome's genes are matched to them by orthology.
Class: Metabolism > Metabolism of other amino acids

Reactions
beta-Alanine <=> 3-Oxopropanoate. beta-Alanine + 2-Oxoglutarate <=> 3-Oxopropanoate + L-Glutamate (R00908, EC 2.6.1.55). Catalysed by taurine---2-oxoglutarate transaminase: Ahos_0431.
beta-Alanine => D-4'-Phosphopantothenate. ATP + (R)-4-Phosphopantoate + beta-Alanine <=> AMP + Diphosphate + D-4'-Phosphopantothenate (R09379, EC 6.3.2.36). Catalysed by 4-phosphopantoate---beta-alanine ligase: Ahos_2193.
